Organism: Neisseria shayeganii 871. Proteins placed by automatic annotation (unreviewed entries).

Member: phosphatidylglycerol--prolipoprotein diacylglyceryl transferase (EC 2.5.1.145). Genes: lgt (HMPREF9371_1069, G4CHI0)
  L-cysteinyl-[prolipoprotein] + a 1,2-diacyl-sn-glycero-3-phospho-(1'-sn-glycerol) = an S-1,2-diacyl-sn-glyceryl-L-cysteinyl-[prolipoprotein] + sn-glycerol 1-phosphate + H(+) [RHEA:56712]

Pathway: lipoprotein biosynthesis (diacylglyceryl transfer) (protein modification) in Neisseria shayeganii 871.
